Protein translocation > peroxisome > importomer translocation system > cargo-receptor docking complex > component Pex13
Petunia axillaris, MapMan bin assignment (PLAZA 5.0)

Identifier: 23.4.1.2.1
Parent bin: Protein translocation > peroxisome > importomer translocation system > cargo-receptor docking complex

Genes assigned to this bin (2):
- Peaxi162Scf00995g00322
- Peaxi162Scf00372g00722
